# Photosynthesis > photophosphorylation > photosystem I > PS-I complex > component PsaD

Organism: Brachypodium distachyon
Source: MapMan bin assignment (PLAZA 5.0)

Genes assigned to this bin (1):
- LOC100826210 (photosystem I reaction center subunit II, chloroplastic)

Identifier: 1.1.4.2.4
Parent bin: Photosynthesis > photophosphorylation > photosystem I > PS-I complex
